Arachidonic acid metabolism in Thiomonas sp. (strain 3As)
Subsystem of Path2Models BMID000000142146, a genome-scale metabolic model of Thiomonas sp. (strain 3As). It holds 2 reactions and 1 gene.
The model assigns no subsystems; reactions are grouped by the KEGG pathway of their KEGG reaction, so a group may be only a fragment of its pathway. Arrows are two-way because the pipeline did not curate directions.

1. Glutathione: 15-HPETE oxidoreductase (MNXR17089_i), EC 1.11.1.9
   15(S)-HPETE(1-) + 2 glutathione <-> glutathione disulfide(2-) + H2O + 15(S)-HETE(1-)  (intracellular)
   Genes: THI_RS13350

2. Glutathione: 5-HPETE oxidoreductase (MNXR60350_i), EC 1.11.1.9
   2 glutathione + 5(S)-HPTE <-> glutathione disulfide(2-) + H2O + 5-hydroxy-6E,8Z,11Z,14Z-icosatetraenoate  (intracellular)
   Genes: THI_RS13350